RAS processing

Organism: Danio rerio
Source: Reactome R-DRE-9648002

Inferred computationally, by protein orthology, from the curated human pathway; names of forms and residue numbers follow that pathway's proteins.

Evidence (PubMed): 29311131, 21779505

Part of: RAF/MAP kinase cascade

Steps, following the curated links (steps without a link are placed after those that make their inputs):

Step 1: FNTB inhibitors bind FNTA:FNTB
Equation: FNTA:FNTB + FNTB inhibitors → FNTA:FNTB:FTase inhibitors
Location: cytosol
Where:
  FNTA:FNTB = complex of FNTA(2-379), FNTB
  FNTB inhibitors = any of tipifarnib, lonafarnib, BMS-214662, FTI 276, L-739,750, L-778123, LB42908
  tipifarnib = tipifarnib [Guide to Pharmacology:8025]
  lonafarnib = lonafarnib [Guide to Pharmacology:8024]
  BMS-214662 = BMS-214662 [Guide to Pharmacology:8026]
  FTI 276 = FTI 276 [Guide to Pharmacology:6531]
  L-739,750 = L-739,750 [Guide to Pharmacology:8030]
  L-778123 = L-778123 [PubChem Compound:216453]
  LB42908 = LB42908 [Guide to Pharmacology:8028]
  FNTA:FNTB:FTase inhibitors = complex of FNTA:FNTB, FNTB inhibitors
Evidence (PubMed): 9822558, 9810004, 11120601, 27396271, 32877642, 11196150, 21779505

Step 2: pro-RAS proteins are farnesylated
Equation: FPP [cytosol] + pro-RAS [cytosol] → S-Farn-proRAS [endoplasmic reticulum membrane] + PPi [cytosol]
Enzyme or catalyst: FNTA:FNTB [cytosol], protein farnesyltransferase activity (EC 2.5.1.58)
Inhibitors (-): FNTA:FNTB:FTase inhibitors [cytosol]
Where:
  FPP = farnesyl diphosphate
  pro-RAS = any of kras, proNRAS (nras), hrasb(1-189)
  S-Farn-proRAS = any of S-Farn-proKRAS, S-Farn-proNRAS (nras), S-Farn-proHRAS (hrasb)
  S-Farn-proKRAS: with S-farnesyl-L-cysteine at 186
  S-Farn-proNRAS (nras): with S-farnesyl-L-cysteine at 186
  S-Farn-proHRAS (hrasb): with S-farnesyl-L-cysteine at 186
Evidence (PubMed): 2682646, 27791178, 29311131, 15451670
Followed by: step 3

Step 3: RCE1 cleaves S-Farn proRAS proteins
Equation: S-Farn-proRAS → S-Farn-RAS
Location: endoplasmic reticulum membrane
Enzyme or catalyst: PolyUb-RCE1 (rce1a), cysteine-type endopeptidase activity (EC 3.4.22.-)
Where:
  S-Farn-RAS = any of S-Farn-KRAS, S-Farn NRAS (nras), S-Farn-HRAS (hrasb)
  S-Farn-KRAS: with S-farnesyl-L-cysteine at 186
  S-Farn NRAS (nras): with S-farnesyl-L-cysteine at 186
  S-Farn-HRAS (hrasb): with S-farnesyl-L-cysteine at 186
  PolyUb-RCE1 (rce1a): with ubiquitinylated lysine
Evidence (PubMed): 29424242, 19188362, 9851253, 11739732, 10667208, 10085068, 15659645, 10085069, 11038283, 29311131, 12433685
Followed by: step 4

Step 4: ICMT methylates S-Farn RAS proteins
Equation: SAM [cytosol] + S-Farn-RAS [endoplasmic reticulum membrane] → SAH [cytosol] + S-Farn-Me RAS [endoplasmic reticulum membrane]
Enzyme or catalyst: ICMT:Zn2+ [endoplasmic reticulum membrane], protein C-terminal S-isoprenylcysteine carboxyl O-methyltransferase activity (EC 2.1.1.100)
Inhibitors (-): ICMT:Zn2+:Cysmethynil [endoplasmic reticulum membrane]
Where:
  SAM = S-adenosyl-L-methionine zwitterion
  SAH = S-adenosyl-L-homocysteine zwitterion
  S-Farn-Me RAS = any of S-Farn-Me HRAS (hrasb), S-Farn-Me KRAS, S-Farn-Me NRAS (nras)
  S-Farn-Me HRAS (hrasb): with S-farnesyl-L-cysteine methyl ester at 186
  S-Farn-Me KRAS: with S-farnesyl-L-cysteine methyl ester at 186
  S-Farn-Me NRAS (nras): with S-farnesyl-L-cysteine methyl ester at 186
  ICMT:Zn2+ = complex of ICMT, Zn2+
  ICMT:Zn2+:Cysmethynil = complex of Cysmethynil, ICMT:Zn2+
  Cysmethynil = Cysmethynil [PubChem Compound:6918831]
Evidence (PubMed): 27791178, 15659645, 20622895, 22195972, 12750467, 29311131, 14660603, 18502828, 28167504, 26706195, 21779505, 14966563
Followed by: step 5

Step 5: Mature S-Farn-Me KRAS4B translocates to plasma membrane
Equation: S-Farn-Me KRAS4B [endoplasmic reticulum membrane] → S-Farn-Me KRAS4B [plasma membrane]
Where:
  S-Farn-Me KRAS4B: with S-farnesyl-L-cysteine methyl ester at 185
Evidence (PubMed): 2208277, 18187657, 21779505
Followed by: step 9

Step 6: pS181-S-Farn-Me KRAS4B translocates to the outer mitochondrial membrane
Equation: phospho-kras [plasma membrane] → phospho-kras [mitochondrial outer membrane]
Where:
  phospho-kras: with S-farnesyl-L-cysteine methyl ester at 185, O-phospho-L-serine at 181
Evidence (PubMed): 23943869, 25713064, 16483930, 29311131
Followed by: step 7

Step 7: pS181-S-Farn-Me KRAS4B binds BCL2L1
Equation: BCL2L1 + phospho-kras → p-S181-S-Farn-Me KRAS4B:BCL2L1
Location: mitochondrial outer membrane
Where:
  p-S181-S-Farn-Me KRAS4B:BCL2L1 = complex of BCL2L1, phospho-kras
Evidence (PubMed): 16483930, 29311131

Step 8: mature RAS proteins translocate to plasma membrane
Equation: S-Farn-Me PalmS KRAS4A,HRAS, NRAS [Golgi membrane] → mature p21 RAS [plasma membrane]
Where:
  S-Farn-Me PalmS KRAS4A,HRAS, NRAS = any of S-Farn-Me PalmS KRAS4A, S-Farn-Me PalmS NRAS (nras), S-Farn-Me PalmS HRAS (hrasb)
  S-Farn-Me PalmS KRAS4A: with S-farnesyl-L-cysteine methyl ester at 186, S-palmitoyl-L-cysteine at 180
  S-Farn-Me PalmS NRAS (nras): with S-farnesyl-L-cysteine methyl ester at 186, S-palmitoyl-L-cysteine at 181
  S-Farn-Me PalmS HRAS (hrasb): with S-farnesyl-L-cysteine methyl ester at 186, S-palmitoyl-L-cysteine at 181, S-palmitoyl-L-cysteine at 184
  mature p21 RAS = any of S-Farn-Me-PalmS KRAS4A, S-Farn-Me PalmS NRAS (nras), S-Farn-Me-2xPalmS HRAS (hrasb)
  S-Farn-Me-PalmS KRAS4A: with S-farnesyl-L-cysteine methyl ester at 186, S-palmitoyl-L-cysteine at 180
  S-Farn-Me-2xPalmS HRAS (hrasb): with S-farnesyl-L-cysteine methyl ester at 186, S-palmitoyl-L-cysteine at 181, S-palmitoyl-L-cysteine at 184
Evidence (PubMed): 21779505
Followed by: step 10, step 9

Step 9: mature p21 RAS binds GDP
Equation: mature p21 RAS [plasma membrane] + GDP [cytosol] → p21 RAS:GDP [plasma membrane]
Where:
  p21 RAS:GDP = complex of mature p21 RAS, GDP
Evidence (PubMed): 28778966, 22589270, 25781681
Leads on, in another pathway, to: Intrinsic nucleotide exchange on RAS (in RAF/MAP kinase cascade)

Step 10: RAS proteins are depalmitoylated
Equation: mature p21 RAS [plasma membrane] + H2O [cytosol] → S-Farn-Me KRAS4A, HRAS, NRAS [plasma membrane] + PALM(-) [cytosol]
Enzyme or catalyst: LYPLA1 dimer, ABHD17A,B,C [cytosol], palmitoyl-(protein) hydrolase activity (EC 3.1.2.22)
Inhibitors (-): Palmostatin B:LYPLA1 dimer, ABHD17A,B,C [cytosol]
Where:
  S-Farn-Me KRAS4A, HRAS, NRAS = any of S-Farn-Me HRAS (hrasb), S-Farn-Me KRAS4A, S-Farn-Me NRAS (nras)
  S-Farn-Me KRAS4A: with S-farnesyl-L-cysteine methyl ester at 186
  PALM(-) = hexadecanoate
  LYPLA1 dimer, ABHD17A,B,C = any of Homologues of ABHD17A, LYPLA1 dimer, abhd17c
  Homologues of ABHD17A = any of abhd17aa, abhd17ab
  LYPLA1 dimer = complex of 2 LYPLA1
  Palmostatin B:LYPLA1 dimer, ABHD17A,B,C = complex of LYPLA1 dimer, ABHD17A,B,C, Palmostatin B
  Palmostatin B = Palmostatin B [PubChem Compound:45100481]
Evidence (PubMed): 28630138, 20418879, 2661017, 16000296, 29311131, 26701913, 21779505

Step 11: Palmostatin B binds RAS depalmitoylases
Equation: LYPLA1 dimer, ABHD17A,B,C + Palmostatin B → Palmostatin B:LYPLA1 dimer, ABHD17A,B,C
Location: cytosol
Evidence (PubMed): 28630138, 26771141, 21905185, 22144181, 20418879, 21905186, 26701913

Step 12: USP17L2 deubiquitinates RCE1
Equation: PolyUb-RCE1 (rce1a) [endoplasmic reticulum membrane] + H2O [cytosol] → PolyUb [cytosol] + rce1a [endoplasmic reticulum membrane]
Enzyme or catalyst: usp42 [cytosol], cysteine-type deubiquitinase activity (EC 3.4.19.12)
Where:
  PolyUb = any of K6polyUb, K11polyUb, K48polyUb, K63polyUb, K27polyUb, K29polyUb, K33polyUb
Evidence (PubMed): 19188362

Participating genes (13): abhd17aa, abhd17ab, abhd17c, bcl2l1, fnta, fntb, hrasb, icmt, kras, lypla1, nras, rce1a, usp42